Organism: Micromonas commoda
Source: MapMan bin assignment (PLAZA 5.0)

Genes assigned to this bin (3):
- MCO12G371
- MCO13G503
- MCO11G471

MapMan bin: RNA processing > RNA modification > tRNA methylation > tRNA guanosine-methyltransferase (TRM10)
Identifier: 16.5.7.11
Parent bin: RNA processing > RNA modification > tRNA methylation
